UMP biosynthesis via salvage pathway in Musca domestica

Class: Pyrimidine metabolism. Proteins placed by automatic annotation (unreviewed entries).

Sub-pathway: UMP from uridine
Step 1 of 1: uridine/cytidine kinase (EC 2.7.1.48). Genes: T1P9Y1, T1PGX3, T1PKN4
  uridine + ATP = UMP + ADP + H(+) [RHEA:16825]
  cytidine + ATP = CMP + ADP + H(+) [RHEA:24674]
